Phosphatidylglycerol biosynthesis in Campylobacter showae RM3277

Class: Phospholipid metabolism. Proteins placed by automatic annotation (unreviewed entries).

Other members. Genes: pgpA (CAMSH0001_2148, C6RH51)
